Carbohydrate-active enzymes of one genome, by CAZy family (locus or protein name [GenBank protein]).
Glycoside Hydrolases (GH) in 66 proteins; GlycosylTransferases (GT) in 49 proteins; Polysaccharide Lyases (PL) in 1 proteins; Carbohydrate Esterases (CE) in 5 proteins; Carbohydrate-Binding Modules (CBM) in 14 proteins

GH1
  HJW69_12125 [QJM58078.1]
  HJW69_04625 [QJM56718.1]
  HJW69_05620 [QJM56909.1]
  HJW69_04195 [QJM56641.1]
  HJW69_05705 [QJM56925.1]
  HJW69_13495 [QJM58330.1]
  HJW69_07175 [QJM57187.1]
  HJW69_08870 (AscB) [QJM57494.1]
  HJW69_17705 [QJM59101.1]
GH2
  HJW69_14060 [QJM58432.1]
GH3
  HJW69_08905 (BglX) [QJM57501.1]
  HJW69_16365 (NagZ) [QJM58858.1]
GH4
  HJW69_13615 [QJM58352.1]
  HJW69_23810 [QJM60224.1]
  HJW69_24305 [QJM60312.1]
  HJW69_00480 [QJM55952.1]
  HJW69_15665 [QJM58726.1]
  HJW69_00105 [QJM55885.1]
GH5+CBM35
  HJW69_05615 [QJM56908.1]
GH8
  HJW69_01245 [QJM56086.1]
  HJW69_01285 (BcsZ) [QJM56093.1]
GH13
  HJW69_12790 [QJM58203.1]
  HJW69_09705 (AmyA) [QJM57644.1]
  HJW69_23820 (TreC) [QJM60226.1]
  HJW69_01000 [QJM56042.1]
GH18
  HJW69_15840 [QJM58761.1]
GH19
  HJW69_06640 [QJM57085.1]
  HJW69_07965 [QJM57321.1]
GH23
  HJW69_22405 (SltY) [QJM59969.1]
  HJW69_10325 (EmtA) [QJM57757.1]
  HJW69_24615 [QJM60371.1]
  HJW69_06860 (MltF) [QJM57127.1]
  HJW69_03850 (MltC) [QJM56577.1]
GH23+CBM50+CBM50
  HJW69_21150 (MltD) [QJM59740.1]
GH31
  HJW69_00470 (YicI) [QJM55950.1]
  HJW69_17680 [QJM59096.1]
GH32
  HJW69_19520 [QJM59430.1]
  HJW69_04565 [QJM60716.1]
GH36
  HJW69_25850 [QJM60588.1]
GH37
  HJW69_01350 (TreF) [QJM56104.1]
  HJW69_10335 [QJM57759.1]
GH42
  HJW69_23615 [QJM60185.1]
  HJW69_19975 [QJM59517.1]
GH43
  HJW69_09235 [QJM57564.1]
  HJW69_21740 [QJM59841.1]
GH43+CBM91
  HJW69_03755 [QJM56560.1]
  HJW69_24190 [QJM60293.1]
GH53
  HJW69_19980 [QJM59518.1]
GH77
  HJW69_01770 (MalQ) [QJM56185.1]
GH78
  HJW69_12525 [QJM58154.1]
  HJW69_12865 [QJM58216.1]
GH102
  HJW69_05070 (MltA) [QJM56803.1]
GH103
  HJW69_05795 (MltB) [QJM56943.1]
GH104
  HJW69_07730 [QJM60741.1]
GH105
  HJW69_09870 [QJM57671.1]
GH186
  HJW69_16580 (MdoG) [QJM58895.1]
  HJW69_12215 [QJM58096.1]
GHnc
  HJW69_01005 [QJM56043.1]
  HJW69_15355 [QJM58668.1]
  HJW69_16410 (YceG) [QJM58866.1]
GT2
  HJW69_00870 [QJM56019.1]
  HJW69_01465 (ArnC) [QJM56127.1]
  HJW69_09230 [QJM57563.1]
  HJW69_16575 (MdoH) [QJM58894.1]
  HJW69_09325 [QJM57581.1]
  HJW69_09305 [QJM57577.1]
  HJW69_01275 (BcsA) [QJM60687.1]
  HJW69_20990 [QJM59710.1]
  HJW69_24245 (PgaC) [QJM60301.1]
  HJW69_00805 [QJM56006.1]
  HJW69_00795 [QJM56004.1]
  HJW69_09315 [QJM57579.1]
  HJW69_09225 [QJM57562.1]
GT4
  HJW69_09310 [QJM57578.1]
  HJW69_20995 [QJM59711.1]
  HJW69_00815 [QJM56008.1]
  HJW69_00810 [QJM56007.1]
  HJW69_09240 [QJM57565.1]
  HJW69_16925 [QJM58956.1]
  HJW69_21000 [QJM59712.1]
GT5
  HJW69_01720 (GlgA) [QJM56175.1]
GT9
  HJW69_00850 (RfaF) [QJM56015.1]
  HJW69_15950 [QJM60832.1]
  HJW69_00830 [QJM56011.1]
  HJW69_00845 (RfaC) [QJM56014.1]
  HJW69_00820 (RfaQ) [QJM56009.1]
GT14
  HJW69_09245 [QJM57566.1]
GT19
  HJW69_21305 (LpxB) [QJM59764.1]
GT20
  HJW69_09855 (OtsA) [QJM57668.1]
GT26
  HJW69_25385 (RffM) [QJM60503.1]
GT28
  HJW69_21840 (MurG) [QJM59861.1]
GT30
  HJW69_00800 (WaaA) [QJM56005.1]
GT35
  HJW69_01725 (GlgP) [QJM56176.1]
  HJW69_01765 (MalP) [QJM56184.1]
GT51
  HJW69_01865 (MrcA) [QJM56204.1]
  HJW69_07025 (PbpC) [QJM57159.1]
  HJW69_21460 (MrcB) [QJM59794.1]
  HJW69_02720 (MtgA) [QJM56367.1]
GT56
  HJW69_25395 [QJM60505.1]
GT73
  HJW69_00840 [QJM56013.1]
GT83
  HJW69_01480 (ArnT) [QJM56130.1]
GT111+GT8
  HJW69_09295 [QJM57575.1]
GT119
  HJW69_21845 (FtsW) [QJM59862.1]
  HJW69_18695 (MrdB) [QJM59272.1]
GT120
  HJW69_25390 (WzyE) [QJM60504.1]
GT121
  HJW69_00835 [QJM56012.1]
GT124
  HJW69_09220 [QJM57561.1]
GTnc
  HJW69_09250 [QJM57567.1]
PL22
  HJW69_04530 [QJM56701.1]
CE4
  HJW69_13080 (PuuE) [QJM58255.1]
CE4+GH153
  HJW69_24240 (PgaB) [QJM60300.1]
CE8
  HJW69_18015 [QJM59162.1]
CE9
  HJW69_18535 (NagA) [QJM59249.1]
CE11
  HJW69_21810 (LpxC) [QJM59855.1]
CBM34+GH13
  HJW69_20435 (MalZ) [QJM59607.1]
CBM41+CBM48+GH13
  HJW69_21480 (PulA) [QJM59797.1]
CBM48+GH13
  HJW69_01710 (GlgX) [QJM56173.1]
  HJW69_01705 (GlgB) [QJM56172.1]
CBM50
  HJW69_04270 [QJM56654.1]
  HJW69_13410 (LysM) [QJM58316.1]
  HJW69_09960 (MepM) [QJM57689.1]
  HJW69_05395 (NlpD) [QJM56865.1]
CBM50+GH23
  HJW69_10530 [QJM57795.1]

The entry described above is Klebsiella pneumoniae A16KP0012.